Protein biosynthesis > translation elongation > eEF2 mRNA-translocation factor activity > mRNA-translocation factor (eEF2)
Triticum dicoccoides, MapMan bin assignment (PLAZA 5.0)

Identifier: 17.5.2.1
Parent bin: Protein biosynthesis > translation elongation > eEF2 mRNA-translocation factor activity

Genes assigned to this bin (11):
LOC119268491, LOC119276384, LOC119287590, LOC119287591, LOC119287592, LOC119312647, LOC119328724, LOC119359201, TRIDC5BG076080, TRIDC5BG076110, TRIDC7BG057950
